Chromatin organisation > post-translational histone modification > histone deacetylation > HD1 histone deacetylase family > class-I histone deacetylase activities
Eucalyptus grandis, MapMan bin assignment (PLAZA 5.0)

Identifier: 12.3.2.1.1
Parent bin: Chromatin organisation > post-translational histone modification > histone deacetylation > HD1 histone deacetylase family
Child terms with annotated genes: Chromatin organisation > post-translational histone modification > histone deacetylation > HD1 histone deacetylase family > class-I histone deacetylase activities > HDA9-PWR deacetylation complex (3); Chromatin organisation > post-translational histone modification > histone deacetylation > HD1 histone deacetylase family > class-I histone deacetylase activities > SNL-HDA19 histone deacetylase complex (10); Chromatin organisation > post-translational histone modification > histone deacetylation > HD1 histone deacetylase family > class-I histone deacetylase activities > histone deacetylase (HDA8) (4)

Chromatin organisation > post-translational histone modification > histone deacetylation > HD1 histone deacetylase family > class-I histone deacetylase activities > HDA9-PWR deacetylation complex (3):
- LOC104418478 (WD40 repeat-containing protein HOS15)
- LOC104454203 (uncharacterized LOC104454203)
- LOC104421278 (histone deacetylase 9)

Chromatin organisation > post-translational histone modification > histone deacetylation > HD1 histone deacetylase family > class-I histone deacetylase activities > SNL-HDA19 histone deacetylase complex (10):
LOC104416884, LOC104419065, LOC104419316, LOC104422578, LOC104426234, LOC104433574, LOC104441730, LOC104443827, LOC104444296, LOC104448726

Chromatin organisation > post-translational histone modification > histone deacetylation > HD1 histone deacetylase family > class-I histone deacetylase activities > histone deacetylase (HDA8) (4):
LOC104419065, LOC104421278, LOC104421347, LOC104426234
